Organism: Biomaibacter acetigenes. Proteins placed by automatic annotation (unreviewed entries).

Member: ribonucleoside-diphosphate reductase (EC 1.17.4.1). Genes: D2962_16235 (A0A3G2R8T0)
  a 2'-deoxyribonucleoside 5'-diphosphate + [thioredoxin]-disulfide + H2O = a ribonucleoside 5'-diphosphate + [thioredoxin]-dithiol [RHEA:23252]

Pathway: DNA replication (genetic information processing) in Biomaibacter acetigenes.
